A KEGG organism pathway
Organism: Ruditapes philippinarum (Manila clam) (Eukaryotes > Animals > other Protostomes > Mollusks)
Derived from the reference map by orthology, which does not show that the pathway is active here.

## Reaction sequence 1
1. L-Glutamate => 4-Aminobutanoate. L-Glutamate <=> 4-Aminobutanoate + CO2 (R00261, EC 4.1.1.15). Catalysed by glutamate decarboxylase: 132734267, 132758223.
2. 4-Aminobutanoate <=> Succinate semialdehyde. 4-Aminobutanoate + 2-Oxoglutarate <=> Succinate semialdehyde + L-Glutamate (R01648, EC 2.6.1.19). Catalysed by 4-aminobutyrate aminotransferase / (S)-3-amino-2-methylpropionate transaminase: 132729666, 132729667.
3. Succinate semialdehyde => Succinate. Succinate semialdehyde + NAD+ + H2O <=> Succinate + NADH + H+ (R00713, EC 1.2.1.24). Catalysed by succinate-semialdehyde dehydrogenase: 132740113.

## Further reactions
L-Glutamate <=> Ammonia + 2-Oxoglutarate. L-Glutamate + NAD+ + H2O <=> 2-Oxoglutarate + Ammonia + NADH + H+ (R00243, EC 1.4.1.3). Catalysed by glutamate dehydrogenase (NAD(P)+): 132719169.
L-Glutamine + 2-Oxoglutarate => L-Glutamate. 2 L-Glutamate + NAD+ <=> L-Glutamine + 2-Oxoglutarate + NADH + H+ (R00093, EC 1.4.1.14). Catalysed by glutamate synthase (NADH): 132756035.
L-Glutamate <=> Ammonia + 2-Oxoglutarate. L-Glutamate + NADP+ + H2O <=> 2-Oxoglutarate + Ammonia + NADPH + H+ (R00248, EC 1.4.1.3). Catalysed by glutamate dehydrogenase (NAD(P)+): 132719169.
L-Glutamate => L-Glutamine. ATP + L-Glutamate + Ammonia <=> ADP + Orthophosphate + L-Glutamine (R00253, EC 6.3.1.2). Catalysed by glutamine synthetase: 132749784, 132757459, 132757460.
L-Glutamine => Ammonia + L-Glutamate. L-Glutamine + H2O <=> L-Glutamate + Ammonia (R00256, EC 3.5.1.2, 6.3.5.5). Catalysed by glutaminase: 132724851, 132726988, 132736962, 132743430, 132757456; carbamoyl-phosphate synthase / aspartate carbamoyltransferase / dihydroorotase: 132748397.
L-Glutamine => Carbamoyl phosphate. 2 ATP + L-Glutamine + HCO3- + H2O <=> 2 ADP + Orthophosphate + L-Glutamate + Carbamoyl phosphate (R00575, EC 6.3.5.5). Catalysed by carbamoyl-phosphate synthase / aspartate carbamoyltransferase / dihydroorotase: 132748397.
2-Oxoglutaramate => 2-Oxoglutarate. 2-Oxoglutaramate + H2O <=> 2-Oxoglutarate + Ammonia (R00269, EC 3.5.1.3). Catalysed by omega-amidase: 132720361, 132723676.
L-Glutamine => D-Glucosamine 6-phosphate. L-Glutamine + D-Fructose 6-phosphate <=> L-Glutamate + D-Glucosamine 6-phosphate (R00768, EC 2.6.1.16). Catalysed by glutamine---fructose-6-phosphate transaminase (isomerizing): 132726701.
L-Glutamine => 5-Phosphoribosylamine. 5-Phosphoribosylamine + Diphosphate + L-Glutamate <=> L-Glutamine + 5-Phospho-alpha-D-ribose 1-diphosphate + H2O (R01072, EC 2.4.2.14). Catalysed by amidophosphoribosyltransferase: 132759338.
(S)-1-Pyrroline-5-carboxylate <=> L-Glutamate. (S)-1-Pyrroline-5-carboxylate + NAD+ + 2 H2O <=> L-Glutamate + NADH + H+ (R00707, EC 1.2.1.88). Catalysed by 1-pyrroline-5-carboxylate dehydrogenase: 132731579.
(S)-1-Pyrroline-5-carboxylate <=> L-Glutamate. (S)-1-Pyrroline-5-carboxylate + NADP+ + 2 H2O <=> L-Glutamate + NADPH + H+ (R00708, EC 1.2.1.88). Catalysed by 1-pyrroline-5-carboxylate dehydrogenase: 132731579.
L-Alanine <=> Pyruvate. L-Alanine + 2-Oxoglutarate <=> Pyruvate + L-Glutamate (R00258, EC 2.6.1.2). Catalysed by alanine transaminase: 132731831, 132760570.
L-Alanine => Pyruvate. L-Alanine + Glyoxylate <=> Pyruvate + Glycine (R00369, EC 2.6.1.44). Catalysed by alanine-glyoxylate transaminase / (R)-3-amino-2-methylpropionate-pyruvate transaminase: 132725346, 132737157; alanine-glyoxylate transaminase / serine-glyoxylate transaminase / serine-pyruvate transaminase: 132748887.
2-Oxosuccinamate => Oxaloacetate. 2-Oxosuccinamate + H2O <=> Oxaloacetate + Ammonia (R00348, EC 3.5.1.3). Catalysed by omega-amidase: 132720361, 132723676.
L-Aspartate <=> Oxaloacetate. L-Aspartate + 2-Oxoglutarate <=> Oxaloacetate + L-Glutamate (R00355, EC 2.6.1.1). Catalysed by aspartate aminotransferase, cytoplasmic: 132725025, 132753655; aspartate aminotransferase, mitochondrial: 132743486.
L-Aspartate => Oxaloacetate. L-Aspartate + H2O + Oxygen <=> Oxaloacetate + Ammonia + Hydrogen peroxide (R00357, EC 1.4.3.2). Catalysed by L-amino-acid oxidase: 132732968, 132739731.
D-Aspartate => Oxaloacetate. D-Aspartate + H2O + Oxygen <=> Oxaloacetate + Ammonia + Hydrogen peroxide (R00359, EC 1.4.3.1). Catalysed by D-aspartate oxidase: 132717161, 132721618, 132723299, 132725194.
L-Asparagine => L-Aspartate. L-Asparagine + H2O <=> L-Aspartate + Ammonia (R00485, EC 3.5.1.1). Catalysed by L-asparaginase / beta-aspartyl-peptidase: 132740179, 132741380, 132742855.
L-Aspartate <=> L-Asparagine. ATP + L-Aspartate + L-Glutamine + H2O <=> AMP + Diphosphate + L-Asparagine + L-Glutamate (R00578, EC 6.3.5.4). Catalysed by asparagine synthase (glutamine-hydrolysing): 132747814, 132747817.
L-Aspartate => N6-(1,2-Dicarboxyethyl)-AMP. GTP + IMP + L-Aspartate <=> GDP + Orthophosphate + N6-(1,2-Dicarboxyethyl)-AMP (R01135, EC 6.3.4.4). Catalysed by adenylosuccinate synthase: 132716172.
N6-(1,2-Dicarboxyethyl)-AMP => Fumarate. N6-(1,2-Dicarboxyethyl)-AMP <=> Fumarate + AMP (R01083, EC 4.3.2.2). Catalysed by adenylosuccinate lyase: 132741881.
L-Aspartate => N-Carbamoyl-L-aspartate. Carbamoyl phosphate + L-Aspartate <=> Orthophosphate + N-Carbamoyl-L-aspartate (R01397, EC 2.1.3.2). Catalysed by carbamoyl-phosphate synthase / aspartate carbamoyltransferase / dihydroorotase: 132748397.
L-Aspartate => N-(L-Arginino)succinate. ATP + L-Citrulline + L-Aspartate <=> AMP + Diphosphate + N-(L-Arginino)succinate (R01954, EC 6.3.4.5). Catalysed by argininosuccinate synthase: 132759078.
N-(L-Arginino)succinate => Fumarate. N-(L-Arginino)succinate <=> Fumarate + L-Arginine (R01086, EC 4.3.2.1). Catalysed by argininosuccinate lyase: 132742441.
N-Acetylaspartylglutamate => N-Acetyl-L-aspartate. N-Acetylaspartylglutamate + H2O <=> N-Acetyl-L-aspartate + L-Glutamate (R10687, EC 3.4.17.21). Catalysed by glutamate carboxypeptidase II (folate hydrolase 1): 132744588.
N-Acetylaspartylglutamylglutamate => N-Acetylaspartylglutamate. N-Acetylaspartylglutamylglutamate + H2O <=> N-Acetylaspartylglutamate + L-Glutamate (R10688, EC 3.4.17.21). Catalysed by glutamate carboxypeptidase II (folate hydrolase 1): 132744588.

## Compounds on the reference map, across all species
Ammonia; Pyruvate; L-Glutamate; 2-Oxoglutarate; Oxaloacetate; L-Alanine; Succinate; L-Aspartate; L-Glutamine; Fumarate; L-Asparagine; Citrate; Carbamoyl phosphate; Succinate semialdehyde; 4-Aminobutanoate; D-Glucosamine 6-phosphate; D-Aspartate; N-Carbamoyl-L-aspartate; 2-Oxoglutaramate; N-Acetyl-L-aspartate; 2-Oxosuccinamate; 5-Phosphoribosylamine; N-(L-Arginino)succinate; N6-(1,2-Dicarboxyethyl)-AMP; (S)-1-Pyrroline-5-carboxylate; N-Acetylaspartylglutamate; beta-Citryl-L-glutamate; N-Acetylaspartylglutamylglutamate

The pathway described above: Alanine, aspartate and glutamate metabolism - Ruditapes philippinarum (Manila clam)
KEGG pathway rphi00250
Class: Metabolism > Amino acid metabolism

## Modules complete in this genome
GABA (gamma-Aminobutyrate) shunt (M00027)

## Related pathways
Glycolysis / Gluconeogenesis; Citrate cycle (TCA cycle); Arginine biosynthesis; Purine metabolism; Pyrimidine metabolism; Glycine, serine and threonine metabolism; Lysine biosynthesis; Arginine and proline metabolism; Histidine metabolism; beta-Alanine metabolism; D-Amino acid metabolism; Glutathione metabolism; Amino sugar and nucleotide sugar metabolism; Pyruvate metabolism; Glyoxylate and dicarboxylate metabolism; Butanoate metabolism; Nicotinate and nicotinamide metabolism; Pantothenate and CoA biosynthesis; Porphyrin metabolism; Nitrogen metabolism
